Novobiocin biosynthesis - Leptospira interrogans serovar Copenhageni
KEGG pathway lic00401
Organism: Leptospira interrogans serovar Copenhageni (Prokaryotes > Bacteria > Spirochaetota > Leptospira)
Derived from the reference map by orthology, which does not show that the pathway is active here.
Class: Metabolism > Biosynthesis of other secondary metabolites

## Reactions
- L-Tyrosine <=> 3-(4-Hydroxyphenyl)pyruvate. L-Tyrosine + 2-Oxoglutarate <=> 3-(4-Hydroxyphenyl)pyruvate + L-Glutamate (R00734, EC 2.6.1.1, 2.6.1.9). Catalysed by aspartate aminotransferase: aspC (LIC_11790); histidinol-phosphate aminotransferase: hisC (LIC_12508).
- Prephenate => 3-(4-Hydroxyphenyl)pyruvate. Prephenate + NAD+ <=> 3-(4-Hydroxyphenyl)pyruvate + CO2 + NADH + H+ (R01728, EC 1.3.1.12). Catalysed by prephenate dehydrogenase: tyrA (LIC_12450).
